Protein lipoylation via endogenous pathway in Limimaricola pyoseonensis

Class: Protein modification. Proteins placed by automatic annotation (unreviewed entries).

Sub-pathway: protein N(6)-(lipoyl)lysine from octanoyl-[acyl-carrier-protein]
Step 1 of 2: lipoyl(octanoyl) transferase (EC 2.3.1.181). Genes: lipB (SAMN04488567_1805, A0A1G7D614)
  octanoyl-[ACP] + L-lysyl-[protein] = N(6)-octanoyl-L-lysyl-[protein] + holo-[ACP] + H(+) [RHEA:17665]
Step 2 of 2: lipoyl synthase (EC 2.8.1.8). Genes: lipA (SAMN04488567_0924, A0A1G7AFL1)
  [[Fe-S] cluster scaffold protein carrying a second [4Fe-4S](2+) cluster] + N(6)-octanoyl-L-lysyl-[protein] + 2 oxidized [2Fe-2S]-[ferredoxin] + 2 S-adenosyl-L-methionine + 4 H(+) = [[Fe-S] cluster scaffold protein] + N(6)-[(R)-dihydrolipoyl]-L-lysyl-[protein] + 4 Fe(3+) + 2 hydrogen sulfide + 2 5'-deoxyadenosine + 2 L-methionine + 2 reduced [2Fe-2S]-[ferredoxin] [RHEA:16585]
